A KEGG organism pathway
Organism: Limnobacter thiooxidans (Prokaryotes > Bacteria > Betaproteobacteria > Limnobacter)
Derived from the reference map by orthology, which does not show that the pathway is active here.

[Reactions]
L-Alanine <=> D-Alanine (R00401, EC 5.1.1.1). Catalysed by alanine racemase: alr (RGQ30_18390).
D-Alanine => D-Alanyl-D-alanine. ATP + 2 D-Alanine <=> ADP + Orthophosphate + D-Alanyl-D-alanine (R01150, EC 6.3.2.4). Catalysed by D-alanine-D-alanine ligase: RGQ30_04790.
D-Glutamate => UDP-N-acetylmuramoyl-L-alanyl-D-glutamate. ATP + UDP-N-acetylmuramoyl-L-alanine + D-Glutamate <=> ADP + Orthophosphate + UDP-N-acetylmuramoyl-L-alanyl-D-glutamate (R02783, EC 6.3.2.9). Catalysed by UDP-N-acetylmuramoylalanine--D-glutamate ligase: murD (RGQ30_04750).
L-Glutamate <=> D-Glutamate (R00260, EC 5.1.1.3). Catalysed by glutamate racemase: murI (RGQ30_06450).
D-Phenylalanine => Phenylpyruvate. D-Phenylalanine + H2O + Quinone <=> Phenylpyruvate + Ammonia + Hydroquinone (R01374, EC 1.4.5.1). Catalysed by D-amino-acid dehydrogenase: RGQ30_26200.
LL-2,6-Diaminoheptanedioate <=> meso-2,6-Diaminoheptanedioate (R02735, EC 5.1.1.7). Catalysed by diaminopimelate epimerase: dapF (RGQ30_07960).
meso-2,6-Diaminoheptanedioate => L-Lysine. meso-2,6-Diaminoheptanedioate <=> L-Lysine + CO2 (R00451, EC 4.1.1.20). Catalysed by diaminopimelate decarboxylase: lysA (RGQ30_27940).

Name of this pathway: D-Amino acid metabolism - Limnobacter thiooxidans
KEGG pathway lto00470
Class: Metabolism > Metabolism of other amino acids
